# Protein modification > acetylation > N-terminal acetylase (NatE)

Organism: Medicago truncatula
Source: MapMan bin assignment (PLAZA 5.0)

Genes assigned to this bin (1):
- Medtr5g098790

Identifier: 18.2.5
Parent bin: Protein modification > acetylation
